AGORA2 Clostridium botulinum A3 str Loch Maree: Phenylalanine metabolism
Organism: Clostridium botulinum A3 str Loch Maree
17 reactions and 26 genes.

reaction | equation | compartment | EC | gene rule | PMID
3-deoxy-D-arabino-heptulosonate 7-phosphate synthetase | D-Erythrose 4-phosphate + H2O + Phosphoenolpyruvate → 2-Dehydro-3-deoxy-D-arabino-heptonate 7-phosphate + phosphate | cytosol | 4.1.2.15 | unknown genes and CLK_RS07920 | -
3-dehydroquinate synthase | 2-Dehydro-3-deoxy-D-arabino-heptonate 7-phosphate → 3-Dehydroquinate + phosphate | cytosol | 4.2.3.4 | CLK_RS11070 or WP_012342155.1 or WP_012342690.1 or CLK_RS07910 | -
3-dehydroquinate dehydratase, irreversible | 3-Dehydroquinate → 3-Dehydroshikimate + H2O | cytosol | 4.2.1.10 | CLK_RS09565 or WP_012342864.1 | -
shikimate dehydrogenase | 3-Dehydroshikimate + H+ + NADPH ⇌ NADP+ + Shikimate | cytosol | 1.1.1.25 | CLK_RS12675 | -
shikimate kinase | ATP + Shikimate → ADP + H+ + Shikimate 5-phosphate | cytosol | 2.7.1.71 | 498214.7.2206_1.peg | -
3-phosphoshikimate 1-carboxyvinyltransferase | Phosphoenolpyruvate + Shikimate 5-phosphate ⇌ 5-O-(1-Carboxyvinyl)-3-phosphoshikimate + phosphate | cytosol | 2.5.1.19 | 498214.7.1874.peg | -
chorismate synthase | 5-O-(1-Carboxyvinyl)-3-phosphoshikimate → chorismate + phosphate | cytosol | 4.2.3.5 | 498214.7.3317_9.peg | -
chorismate mutase | chorismate → Prephenate | cytosol | 5.4.99.5 | 498214.7.2111_11.peg | -
L-arogenate:2-oxoglutarate aminotransferase | L-Arogenate + Oxaloacetate ⇌ L-aspartate + Prephenate | cytosol | 2.6.1.57 | 498214.7.1227_21.peg or 498214.7.1380_16_21.peg or 498214.7.1380_16_21.peg or 498214.7.1441_21.peg or 498214.7.2381_21.peg or 498214.7.2383_21.peg or 498214.7.2404_21.peg or 498214.7.2467_21.peg or 498214.7.2689_21.peg or 498214.7.3387_21.peg or 498214.7.552_21.peg or 498214.7.783_21.peg | -
2-hydroxy-6-ketonona-2,4-dienedioic acid hydrolase | H2O + 2-Hydroxy-6-oxonona-2,4-diene-1,9-dioate → H+ + 2-Oxopent-4-enoate + Succinate | cytosol | 3.7.1.- | CLK_RS05110 | -
2-hydroxy-6-ketononotrienedioate hydrolase | H2O + 2-hydroxy-6-ketononatrienedioate → Fumarate + H+ + 2-Oxopent-4-enoate | cytosol | 3.7.1.14 | CLK_RS05110 | -
phenylacetate-CoA ligase | ATP + CoA + phenylacetate ⇌ AMP + phenylacetyl-CoA(4-) + Diphosphate | cytosol | 6.2.1.30 | - | -
indolepyruvate ferredoxin oxidoreductase (phenylpyvurate) | CoA + Oxidized ferredoxin + H+ + keto-phenylpyruvate ⇌ CO2 + Reduced ferredoxin + phenylacetyl-CoA(4-) | cytosol | 1.2.7.8 | - | -
phenylacrylic acid decarboxylase | trans-4-coumarate + H+ ⇌ 4-Vinylphenol + CO2 | cytosol | - | WP_012343074.1 | -
Phenylalanine Transaminase | 2-Oxoglutarate + L-phenylalanine ⇌ L-glutamate + keto-phenylpyruvate | cytosol | 2.6.1.1, 2.6.1.42, 2.6.1.5, 2.6.1.57, 2.6.1.58, 2.6.1.9 | 498214.7.1227_21.peg or 498214.7.1380_16_21.peg or 498214.7.1380_16_21.peg or 498214.7.1441_21.peg or 498214.7.2381_21.peg or 498214.7.2383_21.peg or 498214.7.2404_21.peg or 498214.7.2467_21.peg or 498214.7.2689_21.peg or 498214.7.3387_21.peg or 498214.7.552_21.peg or 498214.7.783_21.peg | -
Phenylpyruvate decarboxylase | H+ + keto-phenylpyruvate → CO2 + phenylacetaldehyde | cytosol | - | WP_012343074.1 | -
L-Phenylalanine Carboxy-Lyase | H+ + L-phenylalanine → CO2 + 2-phenylethanamine | cytosol | 4.1.1.28, 4.1.1.53 | CLK_RS01385 | -

Genes: 498214.7.2111_11.peg, 498214.7.3317_9.peg, CLK_RS07920, CLK_RS11070, WP_012342155.1, WP_012342690.1, CLK_RS07910, CLK_RS09565, WP_012342864.1, CLK_RS05110, 498214.7.1227_21.peg, 498214.7.1380_16_21.peg, 498214.7.1441_21.peg, 498214.7.2381_21.peg, 498214.7.2383_21.peg, 498214.7.2404_21.peg, 498214.7.2467_21.peg, 498214.7.2689_21.peg, 498214.7.3387_21.peg, 498214.7.552_21.peg, 498214.7.783_21.peg, WP_012343074.1, CLK_RS01385, 498214.7.1874.peg, CLK_RS12675, 498214.7.2206_1.peg